Organism: Halanaeroarchaeum sulfurireducens HSR2, genome GCF_001011115.1 (Euryarchaeota); 4 of 9 orthologous groups of one pathway present.

- SecY, Preprotein translocase subunit SecY (COG0201): HLASF_RS08575 (WP_050048918.1, 492 aa)
- Srp, Signal recognition particle GTPase Srp/Ffh (COG0541): HLASF_RS10300 (WP_050049231.1, 464 aa)
- FtsY, Signal recognition particle GTPase FtsY (COG0552): HLASF_RS10290 (WP_050049229.1, 348 aa)
- Oxa1, Archaeal membrane insertase Oxa1/YidC (COG1422): HLASF_RS08520 (WP_050048908.1, 302 aa)
Not found in this genome: SecA (COG0653), SecB (COG1952), SecE (COG0690), SecG (COG1314), YidC (COG0706)

Pathway or system: Sec pathway.
